Hydrogenophaga_aromaticivorans_glc_nh3 (FreilichLab/Supplementary_methanogenesis): Glyoxylate and dicarboxylate metabolism
Organism: Hydrogenophaga aromaticivorans
18 reactions and 47 genes.
The model file names no subsystems; reactions are grouped by the subsystem or pathway that their identifiers have in BiGG, VMH, KEGG or MetaCyc, so a group may be only a fragment of its pathway.

1. hydroxypyruvate carboxy lyase glycolaldehyde forming, EC 4.1.1.40
   Hydroxypyruvate + H+ <=> Glycolaldehyde + CO2  (cytosol_0)
   Genes: fig_6666666_941697_peg_4967 or fig_6666666_941697_peg_5300

2. Glycerate NAD plus oxidoreductase, EC 1.1.1.60
   NAD + Glycerate <=> H+ + Tartronate semialdehyde + NADH  (cytosol_0)
   Genes: fig_6666666_941697_peg_5292 or fig_6666666_941697_peg_2870 or fig_6666666_941697_peg_3771 or fig_6666666_941697_peg_3875 or fig_6666666_941697_peg_4907

3. Glycerate NADP plus oxidoreductase, EC 1.1.1.60
   NADP + Glycerate <=> H+ + Tartronate semialdehyde + NADPH  (cytosol_0)
   Genes: fig_6666666_941697_peg_5292 or fig_6666666_941697_peg_2870 or fig_6666666_941697_peg_3771 or fig_6666666_941697_peg_3875 or fig_6666666_941697_peg_4907

4. hydroxypyruvate aldose ketose isomerase, EC 5.3.1.22
   Hydroxypyruvate <=> Tartronate semialdehyde  (cytosol_0)
   Genes: fig_6666666_941697_peg_2869

5. N-Formyl-L-methionylaminoacyl-tRNA amidohydrolase, EC 3.5.1.27
   N-Formyl-L-methionylaminoacyl-tRNA + H2O <=> Formate + H+ + L-Methionylaminoacyl-tRNA  (cytosol_0)
   Genes: fig_6666666_941697_peg_320

6. Formate:NAD+ oxidoreductase, EC 1.17.1.9, 1.2.1.2
   Formate + NAD => NADH + CO2  (cytosol_0)

7. 2-Phosphoglycolate phosphohydrolase, EC 3.1.3.18
   2-Phosphoglycolate + H2O => H+ + Phosphate + Glycolate  (cytosol_0)
   Genes: fig_6666666_941697_peg_2087 or fig_6666666_941697_peg_285

8. Glycolate:NAD+ oxidoreductase, EC 1.1.1.26, 1.1.1.29, 1.1.99.14
   NAD + Glycolate <=> H+ + NADH + Glyoxalate  (cytosol_0)
   Genes: fig_6666666_941697_peg_4450

9. glyoxylate carboxy lyase dimerizing tartronate semialdehyde forming, EC 4.1.1.47
   H+ + 2 Glyoxalate => Tartronate semialdehyde + CO2  (cytosol_0)
   Genes: fig_6666666_941697_peg_2868

10. isocitrate glyoxylate lyase succinate forming, EC 4.1.3.1
   Isocitrate <=> Succinate + Glyoxalate  (cytosol_0)
   Genes: fig_6666666_941697_peg_1707

11. 4 hydroxy 2 oxoglutarate glyoxylate lyase pyruvate forming, EC 4.1.3.16, 4.1.3.42
   4-Hydroxy-2-oxoglutarate <=> Pyruvate + Glyoxalate  (cytosol_0)
   Genes: fig_6666666_941697_peg_5236

12. Glycolate:NADP+ oxidoreductase, EC 1.1.1.26, 1.1.1.79
   NADP + Glycolate <=> H+ + Glyoxalate + NADPH  (cytosol_0)
   Genes: fig_6666666_941697_peg_4450

13. Glycolate oxygen 2 oxidoreductase, EC 1.1.3.15
   O2 + Glycolate => Glyoxalate + H2O2  (cytosol_0)
   Genes: fig_6666666_941697_peg_3885

14. rxn03440, EC 4.2.1.148
   L-erythro-3-Methylmalyl-CoA <=> Mesaconyl-CoA + H2O  (cytosol_0)
   Genes: fig_6666666_941697_peg_50 or fig_6666666_941697_peg_1448 or fig_6666666_941697_peg_1126 or fig_6666666_941697_peg_1445 or fig_6666666_941697_peg_2952 or fig_6666666_941697_peg_2039 or fig_6666666_941697_peg_3903 or fig_6666666_941697_peg_1724 or fig_6666666_941697_peg_782 or fig_6666666_941697_peg_3031 or fig_6666666_941697_peg_1393 or fig_6666666_941697_peg_1432 or fig_6666666_941697_peg_4121 or fig_6666666_941697_peg_4066 or fig_6666666_941697_peg_3976 or fig_6666666_941697_peg_1479 or fig_6666666_941697_peg_4602 or fig_6666666_941697_peg_330 or fig_6666666_941697_peg_5284 or fig_6666666_941697_peg_5164 or fig_6666666_941697_peg_1381 or fig_6666666_941697_peg_5282 or fig_6666666_941697_peg_1385 or fig_6666666_941697_peg_5426 or fig_6666666_941697_peg_1344 or fig_6666666_941697_peg_1124 or fig_6666666_941697_peg_1246

15. 10-Formyltetrahydrofolate amidohydrolase, EC 3.5.1.10
   10-Formyltetrahydrofolate + H2O => Formate + H+ + Tetrahydrofolate  (cytosol_0)
   Genes: fig_6666666_941697_peg_3888

16. glycine synthase, EC 1.4.4.2, 1.8.1.4, 2.1.2.10
   Glycine + Tetrahydrofolate + NAD <=> NH3 + NADH + 5-10-Methylenetetrahydrofolate + CO2  (cytosol_0)
   Genes: fig_6666666_941697_peg_2728

17. Oxalate:CoA ligase (AMP-forming), EC 6.2.1.8
   Oxalate + H+ + CoA + ATP <=> AMP + Oxalyl-CoA + PPi  (cytosol_0)
   Genes: fig_6666666_941697_peg_865

18. 3 Hydroxybutanoyl CoA NADP plus oxidoreductase, EC 1.1.1.36
   (R)-3-Hydroxybutanoyl-CoA + NADP <=> H+ + Acetoacetyl-CoA + NADPH  (cytosol_0)
   Genes: fig_6666666_941697_peg_929

Genes: fig_6666666_941697_peg_4967, fig_6666666_941697_peg_5300, fig_6666666_941697_peg_5292, fig_6666666_941697_peg_2870, fig_6666666_941697_peg_3771, fig_6666666_941697_peg_3875, fig_6666666_941697_peg_4907, fig_6666666_941697_peg_320, fig_6666666_941697_peg_4450, fig_6666666_941697_peg_2087, fig_6666666_941697_peg_285, fig_6666666_941697_peg_50, fig_6666666_941697_peg_1448, fig_6666666_941697_peg_1126, fig_6666666_941697_peg_1445, fig_6666666_941697_peg_2952, fig_6666666_941697_peg_2039, fig_6666666_941697_peg_3903, fig_6666666_941697_peg_1724, fig_6666666_941697_peg_782, fig_6666666_941697_peg_3031, fig_6666666_941697_peg_1393, fig_6666666_941697_peg_1432, fig_6666666_941697_peg_4121, fig_6666666_941697_peg_4066, fig_6666666_941697_peg_3976, fig_6666666_941697_peg_1479, fig_6666666_941697_peg_4602, fig_6666666_941697_peg_330, fig_6666666_941697_peg_5284, fig_6666666_941697_peg_5164, fig_6666666_941697_peg_1381, fig_6666666_941697_peg_5282, fig_6666666_941697_peg_1385, fig_6666666_941697_peg_5426, fig_6666666_941697_peg_1344, fig_6666666_941697_peg_1124, fig_6666666_941697_peg_1246, fig_6666666_941697_peg_2868, fig_6666666_941697_peg_3888, fig_6666666_941697_peg_865, fig_6666666_941697_peg_1707, fig_6666666_941697_peg_5236, fig_6666666_941697_peg_929, fig_6666666_941697_peg_3885, fig_6666666_941697_peg_2728, fig_6666666_941697_peg_2869